Pathway: Carbapenem biosynthesis - Rhodococcus indonesiensis
KEGG pathway rio00332
Organism: Rhodococcus indonesiensis (Prokaryotes > Bacteria > Actinomycetota > Rhodococcus)
Projected from a reference pathway through KEGG orthologs, so not all of it need apply to this organism.
Only part of this genome's gene assignments is listed here.
Class: Metabolism > Biosynthesis of other secondary metabolites

Reactions:
L-Glutamate => L-Glutamyl 5-phosphate. ATP + L-Glutamate <=> ADP + L-Glutamyl 5-phosphate (R00239, EC 2.7.2.11). Catalysed by glutamate 5-kinase: proB (ACM26Y_10135).
